Organism: Helianthus annuus
Source: MapMan bin assignment (PLAZA 5.0)

Activation factor (2):
HanXRQChr07g0198131 HanXRQChr09g0256441

Repression factor (2):
HanXRQChr17g0541411, HanXRQChr14g0454301

Repression factor (3):
HanXRQChr03g0092361 HanXRQChr13g0424471 HanXRQChr15g0468851

MapMan bin: Multi-process regulation > circadian clock system > morning element regulation
Identifier: 27.1.5
Parent bin: Multi-process regulation > circadian clock system
Child terms with annotated genes: Multi-process regulation > circadian clock system > morning element regulation > activation factor (TCP20) (2); Multi-process regulation > circadian clock system > morning element regulation > repression factor (CHE) (2); Multi-process regulation > circadian clock system > morning element regulation > repression factor (TZP) (3)
